One subsystem of Gut microbiome atlas model msp_0257, a genome-scale metabolic model of unclassified Prevotella (metagenomic species pangenome msp_0257): 5 reactions.
The model file names no subsystems; reactions are grouped by the subsystem or pathway that their identifiers have in BiGG, VMH, KEGG or MetaCyc, so a group may be only a fragment of its pathway.

1. carbon-monoxide,water:ferredoxin oxidoreductase, EC 1.2.7.4
   H2O + CO + Oxidizedferredoxin <=> CO2 + 3 H+ + Reducedferredoxin  (cytosol)

2. rxn07849, EC 1.2.99.5
   H2O + Formylmethanofuran <=> Formate + Methanofuran  (cytosol)

3. ATP:D-fructose-6-phosphate 1-phosphotransferase, EC 2.7.1.11
   ATP + D-fructose-6-phosphate => ADP + D-fructose-1,6-bisphosphate  (cytosol)

4. D-Fructose-1,6-bisphosphate 1-phosphohydrolase, EC 3.1.3.11
   H2O + D-fructose-1,6-bisphosphate => Phosphate + H+ + D-fructose-6-phosphate  (cytosol)

5. D-Fructose-1,6-bisphosphate D-glyceraldehyde-3-phosphate-lyase, EC 4.1.2.13
   D-fructose-1,6-bisphosphate <=> Glycerone-phosphate + Glyceraldehyde3-phosphate  (cytosol)

Subsystem: Methane metabolism